Styrene degradation - Lachnoanaerobaculum gingivalis
KEGG pathway lgg00643
Organism: Lachnoanaerobaculum gingivalis (Prokaryotes > Bacteria > Clostridia > Lachnoanaerobaculum)
The steps and any description are KEGG's general ones. This genome's genes are matched to them by orthology.
Class: Metabolism > Xenobiotics biodegradation and metabolism

Reactions:
Acrylamide => Acrylic acid. Acrylic acid + Ammonia <=> Acrylamide + H2O (R05551, EC 3.5.1.4). Catalysed by amidase: QJR73_03150.
2-Phenylacetamide => Phenylacetic acid. 2-Phenylacetamide + H2O <=> Phenylacetic acid + Ammonia (R02540, EC 3.5.1.4). Catalysed by amidase: QJR73_03150.
